Spermidine biosynthesis in Gordonia alkanivorans CGMCC 6845

Class: Amine and polyamine biosynthesis. Proteins placed by automatic annotation (unreviewed entries).

Sub-pathway: spermidine from putrescine
Step 1 of 1: spermidine synthase (EC 2.5.1.16). Genes: speE (V525_10860, W9DET1)
  S-adenosyl 3-(methylsulfanyl)propylamine + putrescine = S-methyl-5'-thioadenosine + spermidine + H(+) [RHEA:12721]
